MapMan bin: Chromatin organisation > post-translational histone modification > histone acetylation > NuA4 histone acetyltransferase complex
Species: Salvia bowleyana
Database: MapMan bin assignment (PLAZA 5.0)
Identifier: 12.3.1.1
Parent bin: Chromatin organisation > post-translational histone modification > histone acetylation
Child terms with annotated genes: Chromatin organisation > post-translational histone modification > histone acetylation > NuA4 histone acetyltransferase complex > Piccolo module (6); Chromatin organisation > post-translational histone modification > histone acetylation > NuA4 histone acetyltransferase complex > assembly platform (4); Chromatin organisation > post-translational histone modification > histone acetylation > NuA4 histone acetyltransferase complex > TINTIN module (4); Chromatin organisation > post-translational histone modification > histone acetylation > NuA4 histone acetyltransferase complex > module shared with NuA4/SWR1 complexes (4)

Chromatin organisation > post-translational histone modification > histone acetylation > NuA4 histone acetyltransferase complex > Piccolo module (6):
SalBow2G2270, SalBow3G2247, SalBow4G1878, SalBow6G6076, SalBow7G0198, SalBow7G3631

Chromatin organisation > post-translational histone modification > histone acetylation > NuA4 histone acetyltransferase complex > assembly platform (4):
SalBow3G0995 SalBow3G1624 SalBow6G2694 SalBow6G7039

Chromatin organisation > post-translational histone modification > histone acetylation > NuA4 histone acetyltransferase complex > TINTIN module (4):
SalBow5G0517 SalBow6G3321 SalBow5G0895 SalBow2G0810

Chromatin organisation > post-translational histone modification > histone acetylation > NuA4 histone acetyltransferase complex > module shared with NuA4/SWR1 complexes (4):
- SalBow5G1565
- SalBow6G3565
- SalBow3G1042
- SalBow5G1673
